Aminobenzoate degradation in Paenibacillus thiaminolyticus
Subsystem of 49283.16 (emmamglass/ProbioticsAndWomensHealth), a genome-scale metabolic model of Paenibacillus thiaminolyticus. It holds 9 reactions and 13 genes.
The model file names no subsystems; reactions are grouped by the subsystem or pathway that their identifiers have in BiGG, VMH, KEGG or MetaCyc, so a group may be only a fragment of its pathway.
The model names genes by KEGG entries, such as phr:C6569_00880. These are probably homologs, not this organism's own genes.

1. vanillin:NAD oxidoreductase, EC 1.2.1.67
   Vanillin + H2O + NAD <=> Vanillate + NADH + 2 H+  (cytosol)
   Genes: phr:C6569_00880 or pstg:E8M01_18255

2. (S)-2-Hydroxy-2-Phenylacetate:Acceptor 2-Oxidoreductase, EC 1.1.99.31
   (S)-Mandelate + FMN <=> Benzoylformate + FMNH2  (cytosol)
   Genes: bhm:D558_0941

3. Acylamide aminohydrolase, EC 3.5.1.4
   Benzamide + H2O => Benzoate + NH3  (cytosol)
   Genes: lagg:B0E33_10030 or vei:Veis_0353 or paea:R70723_07540

4. Nitrile aminohydrolase, EC 3.5.5.1
   Cyanobenzene + 2 H2O <=> NH3 + Benzoate  (cytosol)
   Genes: pow:IJ21_31630

5. Benzoyl phosphate phosphohydrolase, EC 3.6.1.7
   Benzoyl phosphate + H2O => Phosphate + H+ + Benzoate  (cytosol)
   Genes: pecq:AD017_30410

6. 4-Hydroxybenzoate Carboxy-Lyase (Phenol-Forming), EC 4.1.1.61
   4-Hydroxybenzoate + H+ => Phenol + CO2  (cytosol)
   Genes: ppm:PPSC2_14615 or pkb:B4V02_04790

7. 4-Nitrophenylphosphatase, EC 3.1.3.1, 3.1.3.2, 3.1.3.41
   4-Nitrophenyl phosphate + H2O <=> PNP + Phosphate  (cytosol)
   Genes: pkb:B4V02_11360

8. 5-carboxyvanillate 5-carboxy-lyase (vanillate-forming)
   4-Hydroxy-5-methoxy-1,3-benzenedicarboxylate + H+ => CO2 + Vanillate  (cytosol)
   Genes: rdi:CMV14_14525

9. rxn07541, EC 1.7.1.-
   o-Nitrobenzoate + 2 NADPH + 2 H+ <=> o-Hydroxylaminobenzoate + H2O + 2 NADP  (cytosol)
   Genes: ag:BAF56676